Staphylococcus aureus G57

Carbohydrate-active enzymes of this genome, by CAZy family (locus or protein name [GenBank protein]).
Taxonomy ID: 1280
Lineage: cellular organisms; Bacteria; Bacillati; Bacillota; Bacilli; Caryophanales; Staphylococcaceae; Staphylococcus
Glycoside Hydrolases (GH) in 15 proteins; GlycosylTransferases (GT) in 22 proteins; Polysaccharide Lyases (PL) in 1 proteins; Carbohydrate Esterases (CE) in 2 proteins; Carbohydrate-Binding Modules (CBM) in 6 proteins

GH1 (2): JMD88_01200 [QSU82567.1]; JMD88_10760 (LacG) [QSU81834.1]
GH13 (2): JMD88_07820 [QSU81291.1]; JMD88_02190 (TreC) [QSU82746.1]
GH32 (1): JMD88_03975 [QSU83076.1]
GH73 (5): JMD88_09165 [QSU81550.1]; JMD88_11355 [QSU81949.1]; JMD88_04995 [QSU83268.1]; JMD88_05440 [QSU83349.1]; JMD88_13175 [QSU82287.1]
GH170 (1): JMD88_00840 [QSU82497.1]
GHnc (4): JMD88_12755 (IsaA) [QSU82210.1]; JMD88_04350 [QSU83144.1]; JMD88_00385 [QSU82417.1]; JMD88_10280 (SceD) [QSU81746.1]
GT2 (5): JMD88_12725 (CrtQ) [QSU82205.1]; JMD88_03535 (CsbB) [QSU82993.1]; JMD88_01160 (TarS) [QSU82559.1]; JMD88_03140 [QSU82919.1]; JMD88_13285 (PgaC) [QSU82306.1]
GT4 (8): JMD88_13195 (GtfA) [QSU82290.1]; JMD88_02720 [QSU82838.1]; JMD88_00675 [QSU82469.1]; JMD88_00690 (Cap8L) [QSU82472.1]; JMD88_07560 (BshA) [QSU81240.1]; JMD88_00530 [QSU82444.1]; JMD88_05350 [QSU83331.1]; JMD88_02715 [QSU82837.1]
GT8 (1): JMD88_13190 (GtfB) [QSU82289.1]
GT26 (1): JMD88_03120 [QSU82915.1]
GT28 (2): JMD88_07360 [QSU81204.1]; JMD88_05235 [QSU83313.1]
GT51 (3): JMD88_07520 [QSU81233.1]; JMD88_09745 (SgtB) [QSU81649.1]; JMD88_08920 [QSU81503.1]
GT119 (2): JMD88_05745 (FtsW) [QSU83409.1]; JMD88_10225 [QSU81735.1]
PL8 (1): JMD88_10835 (HysA) [QSU81848.1]
CE4 (1): JMD88_13295 (IcaB) [QSU82308.1]
CE9 (1): JMD88_03520 (NagA) [QSU82990.1]
CBM50 (4): JMD88_03810 [QSU83047.1]; JMD88_06430 [QSU83542.1]; JMD88_00430 (SpA) [QSU82424.1]; JMD88_07680 (EbpS) [QSU81264.1]
CBM50+CBM50 (1): JMD88_03335 [QSU82955.1]
CBM50+CBM50+CBM50 (1): JMD88_02135 (AaA) [QSU82736.1]